Protein modification > phosphorylation > TKL protein kinase superfamily > protein kinase (WAK/WAKL)
Manihot esculenta, MapMan bin assignment (MapMan store resource 540)

Identifier: 18.4.1.25
Parent bin: Protein modification > phosphorylation > TKL protein kinase superfamily

Genes assigned to this bin (37):
LOC110603744, LOC110606446, LOC110606816, LOC110608835, LOC110609734, LOC110609928, LOC110613360, LOC110613361, LOC110613362, LOC110613364, LOC110613366, LOC110618597, LOC110618819, LOC110620082, LOC110620342, LOC110620637, LOC110621481, LOC110623719, LOC110625581, LOC110625583, LOC110625584, LOC110625585, LOC110625587, LOC110625794, LOC110625795,
LOC110625850, LOC110626938, LOC110627431, LOC110630275, manes.01g013000, manes.02g170200, manes.02g170400, manes.02g170500, manes.02g170600, manes.04g099500, manes.05g166400, manes.18g084400
